Gamma-glutamyl cycle

Organism: Vitis vinifera
Source: Plant Reactome R-VVN-1119342

Inferred computationally, by protein orthology, from the curated rice pathway; names of forms and residue numbers follow that pathway's proteins.

Parent pathway: Cofactor biosyntheses

Steps (the source gives no order):

1. 5-oxoprolinase (ATP-hydrolysing)
Equation: OPRO + H2O + ATP => L-Glu + Pi + ADP
Location: cytosol
Catalyst: Vitvi08g01177, 5-oxoprolinase (ATP-hydrolyzing) activity (EC 3.5.2.9)
Where:
  OPRO = 5-oxo-L-prolinate
  L-Glu = L-glutamate(1-)

2. glutathione synthetase
Equation: gGluCys + ATP + Gly => GSH + Pi + ADP
Location: cytosol
Catalyst: Vitvi14g00291, glutathione synthase activity (EC 6.3.2.3)
Where:
  gGluCys = L-gamma-glutamyl-L-cysteinate(1-)
  Gly = glycine zwitterion
  GSH = glutathionate(1-)

Genes (2): Vitvi08g01177, Vitvi14g00291